CDP-diacylglycerol biosynthesis in Amycolatopsis acidiphila

Class: Phospholipid metabolism. Proteins placed by automatic annotation (unreviewed entries).

Sub-pathway: CDP-diacylglycerol from sn-glycerol 3-phosphate
Step 3 of 3: phosphatidate cytidylyltransferase (EC 2.7.7.41). Genes: FNH06_14600 (A0A558AD51)
  a 1,2-diacyl-sn-glycero-3-phosphate + CTP + H(+) = a CDP-1,2-diacyl-sn-glycerol + diphosphate [RHEA:16229]
